Mismatch repair - Acidovorax facilis
KEGG pathway afac03430
Organism: Acidovorax facilis (Prokaryotes > Bacteria > Betaproteobacteria > Acidovorax)
Genes are placed on KEGG's reference pathway by orthology. The organism may not use every step.
Only part of this genome's gene assignments is listed here.
Class: Genetic Information Processing > Replication and repair

[Genes]
* sbcB (ACN9MJ_14570): exodeoxyribonuclease I [K01141; EC 3.1.11.1]
* ligA (ACN9MJ_13870): DNA ligase (NAD+) [K01972; EC 6.5.1.2]
* dnaE (ACN9MJ_11255): DNA polymerase III subunit alpha [K02337; EC 2.7.7.7]
* dnaN (ACN9MJ_00010): DNA polymerase III subunit beta [K02338; EC 2.7.7.7]
* dnaX (ACN9MJ_16605): DNA polymerase III subunit gamma/tau [K02343; EC 2.7.7.7]
* ssb (ACN9MJ_24690): single-strand DNA-binding protein [K03111]
* mutS (ACN9MJ_07730): DNA mismatch repair protein MutS [K03555]
* mutL (ACN9MJ_17965): DNA mismatch repair protein MutL [K03572]
* xseA (ACN9MJ_14230): exodeoxyribonuclease VII large subunit [K03601; EC 3.1.11.6]
* recJ (ACN9MJ_06640): single-stranded-DNA-specific exonuclease [K07462; EC 3.1.-.-]
